Organism: Triticum turgidum
Source: MapMan bin assignment (PLAZA 5.0)

Subgroup 1 (588):
TRITD4Av1G226150, TRITD7Bv1G071730, TRITD2Bv1G226220, TRITD2Av1G193590, TRITD2Bv1G217460, TRITD2Av1G193580, TRITD6Av1G185110, TRITD1Bv1G040070, TRITD7Bv1G023310, TRITD3Bv1G005950, TRITD2Av1G005660, TRITD4Av1G054350, TRITD7Av1G186890, TRITD2Av1G253910, TRITD4Av1G042080, TRITD3Av1G260340, TRITD1Av1G218110, TRITD7Av1G177030, TRITD1Bv1G164200, TRITD6Av1G000770, TRITD4Av1G192750, TRITD3Bv1G016890, TRITD2Av1G263550, TRITD3Av1G221530, TRITD1Bv1G063860,
TRITD7Av1G271690, TRITD1Av1G053400, TRITD5Av1G090200, TRITD4Bv1G171550, TRITD3Av1G054770, TRITD3Bv1G208200, TRITD3Bv1G226360, TRITD6Av1G039480, TRITD2Bv1G218160, TRITD5Av1G152310, TRITD2Av1G253980, TRITD4Bv1G133900, TRITD7Av1G065430, TRITD6Av1G160090, TRITD2Bv1G239650, TRITD1Av1G087180, TRITD2Av1G182520, TRITD2Av1G283700, TRITD5Bv1G028980, TRITD7Av1G186630, TRITD7Av1G085320, TRITD3Bv1G005970, TRITD3Bv1G226410, TRITD5Av1G132870, TRITD3Bv1G261680,
TRITD5Av1G004270, TRITD3Bv1G061720, TRITD3Av1G054500, TRITD7Av1G109260, TRITD6Bv1G063920, TRITD3Bv1G007780, TRITD3Av1G173960, TRITD7Bv1G086000, TRITD1Bv1G162570, TRITD5Av1G143030, TRITD4Bv1G180150, TRITD4Bv1G175840, TRITD5Bv1G025840, TRITD7Bv1G002890, TRITD3Bv1G013030, TRITD6Av1G022810, TRITD2Bv1G063650, TRITD1Av1G231030, TRITD1Bv1G087830, TRITD6Av1G058820, TRITD6Av1G095770, TRITD5Av1G115920, TRITD1Av1G038860, TRITD1Av1G124120, TRITD2Av1G200310,
TRITD3Av1G274910, TRITD4Bv1G023790, TRITD2Av1G288650, TRITD7Av1G044330, TRITD3Bv1G176590, TRITD7Bv1G230870, TRITD7Bv1G085630, TRITD7Av1G000510, TRITD6Av1G226700, TRITD7Bv1G083350, TRITD7Av1G115130, TRITD5Bv1G141330, TRITD4Av1G026160, TRITD7Av1G001870, TRITD4Av1G142230, TRITD1Bv1G137780, TRITD6Bv1G159860, TRITD6Bv1G216660, TRITD6Av1G158230, TRITD4Bv1G007410, TRITD4Bv1G007850, TRITD4Av1G206090, TRITD7Av1G073930, TRITD7Av1G047790, TRITD7Av1G241850,
TRITD2Av1G279580, TRITD6Bv1G067700, TRITD2Bv1G201930, TRITD1Av1G144540, TRITD5Av1G179130, TRITD2Av1G240910, TRITD4Av1G036350, TRITD2Av1G276190, TRITD6Av1G034630, TRITD5Bv1G056170, TRITD1Av1G031150, TRITD6Av1G192070, TRITD6Av1G026000, TRITD6Av1G208780, TRITD7Av1G246570, TRITD4Bv1G127830, TRITD4Bv1G049580, TRITD3Bv1G012720, TRITD5Bv1G005300, TRITD3Av1G214400, TRITD5Bv1G121620, TRITD7Av1G277420, TRITD1Av1G015930, TRITD2Av1G236670, TRITD3Av1G219030,
TRITD2Bv1G096630, TRITD5Av1G145320, TRITD1Av1G217080, TRITD3Bv1G048950, TRITD6Bv1G170210, TRITD2Bv1G240180, TRITD5Av1G024500, TRITD1Bv1G051140, TRITD7Bv1G125280, TRITD2Av1G288700, TRITD7Av1G090060, TRITD7Av1G205240, TRITD3Av1G236800, TRITD3Av1G249320, TRITD7Bv1G021610, TRITD3Av1G230550, TRITD2Bv1G217270, TRITD1Bv1G204860, TRITD2Av1G008830, TRITD1Bv1G210970, TRITD3Av1G285630, TRITD4Av1G229810, TRITD5Bv1G132920, TRITD1Av1G178130, TRITD4Bv1G114330,
TRITD7Av1G062700, TRITD6Bv1G202610, TRITD7Bv1G134430, TRITD3Av1G259790, TRITD4Av1G165060, TRITD1Av1G043870, TRITD2Av1G106580, TRITD2Av1G275840, TRITD2Av1G254080, TRITD3Av1G238410, TRITD3Bv1G005930, TRITD1Av1G132030, TRITD6Bv1G047970, TRITD6Bv1G185080, TRITD5Bv1G168200, TRITD2Bv1G103580, TRITD3Bv1G211710, TRITD4Av1G030570, TRITD3Bv1G253170, TRITD7Bv1G134470, TRITD7Av1G186850, TRITD1Bv1G007940, TRITD4Bv1G124130, TRITD7Bv1G194640, TRITD5Bv1G092110,
TRITD6Bv1G098130, TRITD2Bv1G012090, TRITD3Bv1G012690, TRITD7Av1G049850, TRITD4Av1G181460, TRITD6Av1G163020, TRITD6Av1G045630, TRITD6Av1G181160, TRITD7Av1G230870, TRITD1Av1G184120, TRITD1Av1G018740, TRITD3Av1G256940, TRITD5Bv1G148180, TRITD3Av1G181020, TRITD5Av1G228990, TRITD6Bv1G179680, TRITD7Av1G086880, TRITD7Av1G256450, TRITD4Av1G043240, TRITD7Bv1G057210, TRITD4Bv1G024060, TRITD4Av1G262650, TRITD5Bv1G163190, TRITD6Bv1G034300, TRITD5Bv1G035580,
TRITD7Bv1G088970, TRITD4Av1G025840, TRITD2Av1G130400, TRITD2Av1G168440, TRITD1Av1G108460, TRITD3Av1G005480, TRITD6Bv1G148800, TRITD2Bv1G028880, TRITD3Bv1G007590, TRITD2Av1G254050, TRITD5Bv1G096840, TRITD2Av1G163110, TRITD7Bv1G080930, TRITD7Bv1G230930, TRITD7Bv1G138910, TRITD6Av1G181970, TRITD4Av1G044080, TRITD2Bv1G234400, TRITD1Av1G176510, TRITD7Bv1G134380, TRITD4Bv1G127030, TRITD4Bv1G151200, TRITD3Av1G000130, TRITD4Av1G181670, TRITD6Av1G051760,
TRITD5Av1G172350, TRITD6Av1G165720, TRITD7Av1G277340, TRITD7Av1G254960, TRITD2Bv1G174990, TRITD5Bv1G228230, TRITD7Av1G186160, TRITD5Bv1G029950, TRITD1Bv1G021800, TRITD3Bv1G268200, TRITD3Av1G260360, TRITD4Bv1G143880, TRITD4Av1G118610, TRITD5Bv1G132870, TRITD2Av1G252330, TRITD1Av1G210720, TRITD6Av1G172220, TRITD5Av1G130180, TRITD3Bv1G154670, TRITD5Av1G006400, TRITD2Av1G209570, TRITD3Bv1G044470, TRITD4Bv1G181060, TRITD1Av1G134320, TRITD4Av1G226680,
TRITD6Bv1G058750, TRITD4Bv1G006510, TRITD3Bv1G253690, TRITD3Bv1G276740, TRITD1Av1G033850, TRITD3Av1G281020, TRITD3Bv1G172760, TRITD3Bv1G221660, TRITD2Av1G253870, TRITD7Av1G248070, TRITD6Bv1G015090, TRITD4Av1G019730, TRITD6Av1G193300, TRITD4Av1G003030, TRITD3Bv1G280790, TRITD3Av1G165790, TRITD1Av1G018380, TRITD4Bv1G119110, TRITD1Bv1G081180, TRITD5Bv1G132910, TRITD7Bv1G134790, TRITD5Av1G030530, TRITD2Av1G038950, TRITD3Av1G216980, TRITD1Av1G002690,
TRITD3Bv1G219020, TRITD3Bv1G217330, TRITD3Av1G233200, TRITD7Bv1G011180, TRITD7Bv1G069820, TRITD4Bv1G023520, TRITD7Bv1G017890, TRITD4Bv1G126670, TRITD6Av1G135730, TRITD1Av1G133700, TRITD2Bv1G006510, TRITD2Bv1G217330, TRITD5Bv1G216870, TRITD2Bv1G217220, TRITD2Bv1G257410, TRITD3Av1G231690, TRITD5Bv1G003150, TRITD2Bv1G213460, TRITD2Av1G271170, TRITD2Bv1G159380, TRITD7Av1G114120, TRITD5Av1G229910, TRITD6Av1G078200, TRITD3Av1G267240, TRITD1Bv1G054320,
TRITD5Bv1G118830, TRITD2Av1G003900, TRITD4Bv1G005230, TRITD2Bv1G046730, TRITD2Bv1G149040, TRITD2Bv1G123790, TRITD5Bv1G022310, TRITD2Av1G254040, TRITD2Bv1G156290, TRITD1Bv1G054790, TRITD7Bv1G196240, TRITD3Bv1G061550, TRITD1Bv1G213640, TRITD1Bv1G203190, TRITD4Bv1G059810, TRITD6Av1G168150, TRITD1Bv1G109310, TRITD5Av1G158900, TRITD7Bv1G206490, TRITD7Bv1G211620, TRITD6Bv1G153950, TRITD1Av1G180670, TRITD7Av1G013210, TRITD6Bv1G085510, TRITD7Bv1G224270,
TRITD7Bv1G040000, TRITD2Bv1G245060, TRITD2Av1G051860, TRITD7Bv1G049700, TRITD2Bv1G198020, TRITD2Av1G036400, TRITD5Av1G110740, TRITD5Bv1G211960, TRITD5Av1G001850, TRITD5Bv1G187420, TRITD7Av1G277390, TRITD6Av1G091060, TRITD7Bv1G030900, TRITD5Bv1G035670, TRITD7Bv1G171980, TRITD6Bv1G146070, TRITD5Av1G143070, TRITD6Bv1G150960, TRITD5Av1G062610, TRITD7Bv1G134390, TRITD6Av1G073540, TRITD6Bv1G216790, TRITD4Bv1G013510, TRITD1Bv1G203780, TRITD5Av1G138890,
TRITD3Bv1G164130, TRITD3Av1G175550, TRITD2Av1G021800, TRITD5Av1G040920, TRITD2Av1G096340, TRITD4Bv1G118810, TRITD7Bv1G180500, TRITD1Bv1G172170, TRITD2Av1G289290, TRITD6Av1G168570, TRITD1Bv1G066370, TRITD6Bv1G000680, TRITD6Av1G226930, TRITD6Bv1G205020, TRITD3Bv1G043950, TRITD1Av1G003470, TRITD2Bv1G197720, TRITD7Av1G068470, TRITD7Av1G185960, TRITD2Av1G035720, TRITD6Av1G218020, TRITD2Av1G235780, TRITD7Bv1G118530, TRITD6Av1G164030, TRITD7Bv1G180040,
TRITD4Av1G263080, TRITD7Av1G160300, TRITD7Av1G063230, TRITD4Av1G214290, TRITD2Bv1G258710, TRITD6Bv1G046520, TRITD5Av1G038530, TRITD7Bv1G041880, TRITD3Bv1G037470, TRITD6Bv1G144670, TRITD6Bv1G172800, TRITD1Av1G006800, TRITD4Bv1G118870, TRITD3Bv1G141930, TRITD3Bv1G005160, TRITD5Bv1G111280, TRITD5Bv1G001760, TRITD6Av1G022860, TRITD2Av1G257940, TRITD7Bv1G204880, TRITD7Av1G188930, TRITD1Bv1G042670, TRITD6Av1G189430, TRITD5Av1G211310, TRITD1Av1G212850,
TRITD6Bv1G116000, TRITD3Bv1G197480, TRITD3Bv1G240990, TRITD2Bv1G045490, TRITD1Av1G159840, TRITD4Av1G054730, TRITD5Bv1G229280, TRITD7Bv1G221910, TRITD1Bv1G228420, TRITD2Av1G263580, TRITD3Bv1G197610, TRITD6Bv1G183080, TRITD3Bv1G185820, TRITD2Av1G222060, TRITD3Bv1G013050, TRITD7Av1G015270, TRITD7Bv1G059650, TRITD1Av1G078540, TRITD5Bv1G132880, TRITD7Bv1G197920, TRITD4Bv1G143480, TRITD7Av1G081320, TRITD4Av1G226130, TRITD5Bv1G129120, TRITD1Bv1G145350,
TRITD3Av1G230780, TRITD5Bv1G112380, TRITD3Bv1G076640, TRITD7Av1G049760, TRITD4Av1G200200, TRITD2Bv1G052340, TRITD3Bv1G254530, TRITD2Bv1G019210, TRITD1Bv1G136570, TRITD4Av1G145030, TRITD1Bv1G006740, TRITD4Av1G200830, TRITD5Bv1G059750, TRITD7Bv1G190830, TRITD3Bv1G013150, TRITD5Av1G115930, TRITD3Av1G189690, TRITD2Bv1G196050, TRITD5Bv1G095070, TRITD3Bv1G270030, TRITD7Bv1G230940, TRITD6Bv1G227450, TRITD4Av1G061990, TRITD6Bv1G174370, TRITD7Av1G038610,
TRITD6Bv1G149540, TRITD5Av1G114170, TRITD4Bv1G024100, TRITD4Av1G044770, TRITD7Av1G261430, TRITD5Av1G143100, TRITD1Bv1G127960, TRITD1Bv1G017220, TRITD3Bv1G061560, TRITD1Bv1G088600, TRITD6Bv1G204950, TRITD3Bv1G249740, TRITD6Av1G040440, TRITD6Av1G217880, TRITD2Bv1G159530, TRITD6Bv1G096950, TRITD7Bv1G134550, TRITD5Bv1G120320, TRITD3Av1G282820, TRITD6Bv1G051260, TRITD1Bv1G055330, TRITD7Av1G277400, TRITD3Av1G031180, TRITD5Bv1G065880, TRITD3Av1G054700,
TRITD7Bv1G023420, TRITD5Av1G152240, TRITD6Bv1G154260, TRITD6Bv1G128460, TRITD7Bv1G155380, TRITD1Bv1G137690, TRITD7Av1G256420, TRITD3Av1G249700, TRITD2Bv1G217180, TRITD5Av1G021950, TRITD1Av1G104550, TRITD1Bv1G128220, TRITD3Av1G205080, TRITD1Av1G218640, TRITD5Av1G098780, TRITD3Bv1G202170, TRITD7Av1G055180, TRITD1Av1G146070, TRITD7Av1G167830, TRITD7Bv1G195700, TRITD7Av1G097670, TRITD7Bv1G195750, TRITD3Av1G054650, TRITD2Av1G103450, TRITD6Bv1G052700,
TRITD2Av1G254000, TRITD6Bv1G149740, TRITD7Av1G247630, TRITD3Av1G067480, TRITD7Bv1G107490, TRITD4Av1G250010, TRITD7Av1G146770, TRITD3Bv1G241230, TRITD5Av1G197270, TRITD4Bv1G066930, TRITD7Bv1G039570, TRITD4Av1G054680, TRITD1Bv1G167590, TRITD4Av1G100730, TRITD3Bv1G253180, TRITD7Bv1G061230, TRITD6Bv1G039450, TRITD7Av1G230510, TRITD5Av1G194490, TRITD5Bv1G096760, TRITD1Bv1G003170, TRITD3Av1G034780, TRITD2Av1G190600, TRITD5Av1G184050, TRITD6Bv1G138340,
TRITD5Av1G215600, TRITD2Av1G014460, TRITD1Av1G148190, TRITD3Bv1G228250, TRITD2Av1G236120, TRITD5Bv1G039920, TRITD2Bv1G163630, TRITD1Av1G129480, TRITD1Bv1G105190, TRITD1Av1G086410, TRITD5Bv1G173430, TRITD2Bv1G198700, TRITD5Bv1G190380, TRITD5Bv1G109040, TRITD2Av1G233820, TRITD3Av1G054540, TRITD2Bv1G220430, TRITD7Av1G110090, TRITD5Bv1G134930, TRITD5Av1G139810, TRITD2Av1G254060, TRITD6Bv1G216440, TRITD2Bv1G137210, TRITD7Bv1G206620, TRITD3Av1G236900,
TRITD7Bv1G032920, TRITD7Bv1G185560, TRITD7Av1G269480, TRITD4Bv1G094280, TRITD5Bv1G234980, TRITD4Bv1G129150, TRITD4Av1G180820, TRITD6Av1G152160, TRITD1Bv1G116660, TRITD2Bv1G004840, TRITD3Bv1G254810, TRITD2Av1G210860, TRITD4Av1G048880, TRITD5Av1G038290, TRITD7Bv1G159420, TRITD7Av1G277320, TRITD3Bv1G264830, TRITD6Av1G000580, TRITD5Bv1G022920, TRITD2Bv1G001610, TRITD2Bv1G173910, TRITD3Bv1G061650, TRITD7Bv1G230910, TRITD5Av1G029350, TRITD1Bv1G061940,
TRITD3Av1G214150, TRITD1Av1G044970, TRITD2Bv1G217230, TRITD7Av1G236900, TRITD3Av1G005520, TRITD6Bv1G039320, TRITD2Bv1G184170, TRITD5Bv1G120000, TRITD2Bv1G217380, TRITD5Bv1G252460, TRITD1Bv1G009160, TRITD6Av1G208790, TRITD5Av1G132260

SUMO (36):
10D10, TRITD1Av1G021570, TRITD1Av1G130430, TRITD1Av1G202240, TRITD1Av1G211310, TRITD1Bv1G024650, TRITD1Bv1G125660, TRITD1Bv1G193900, TRITD1Bv1G193950, TRITD1Bv1G212990, TRITD2Av1G063610, TRITD2Av1G067920, TRITD2Av1G233500, TRITD2Bv1G075440, TRITD2Bv1G078930, TRITD2Bv1G195540, TRITD3Av1G025880, TRITD3Av1G141620, TRITD3Av1G242650, TRITD3Av1G242830, TRITD3Av1G287440, TRITD3Bv1G029950, TRITD3Bv1G127710, TRITD3Bv1G206460, TRITD3Bv1G234280,
TRITD3Bv1G283210, TRITD4Av1G144380, TRITD4Av1G234800, TRITD4Bv1G059030, TRITD5Av1G115750, TRITD5Av1G245520, TRITD5Bv1G097120, TRITD7Av1G037380, TRITD7Av1G189480, TRITD7Bv1G009450, TRITD7Bv1G155020

RUB/NEDD8 (19):
TRITD6Av1G002730, TRITD7Bv1G016060, TRITD7Bv1G213330, TRITD3Bv1G000080, TRITD3Av1G092100, TRITD5Bv1G231470, TRITD1Bv1G127050, TRITD5Bv1G170780, TRITD3Bv1G093610, TRITD5Bv1G111700, TRITD5Bv1G073580, TRITD5Av1G180610, TRITD6Bv1G004070, TRITD6Bv1G065110, TRITD5Av1G232390, TRITD6Av1G172730, TRITD5Av1G073970, TRITD7Av1G262830, TRITD5Av1G132670

HUB (2):
TRITD5Av1G101440, TRITD5Bv1G082920

MUB (23):
TRITD5Bv1G108580, TRITD1Av1G182640, TRITD6Bv1G024670, TRITD2Av1G282150, TRITD3Av1G210450, TRITD6Av1G187510, TRITD6Bv1G176530, TRITD3Av1G266330, TRITD3Bv1G138640, TRITD5Av1G129720, TRITD2Bv1G248750, TRITD7Av1G184510, TRITD3Bv1G192280, TRITD6Av1G017370, TRITD3Av1G158730, TRITD7Av1G059200, TRITD1Bv1G170320, TRITD4Av1G181350, TRITD2Bv1G141990, TRITD2Av1G171820, TRITD7Bv1G036440, TRITD4Av1G182680, TRITD7Bv1G136310

UFM (6):
TRITD1Av1G011930, TRITD1Bv1G015140, TRITD1Bv1G015150, TRITD4Av1G003770, TRITD4Bv1G170850, TRITD7Bv1G001780

URM (2):
TRITD4Bv1G170630, TRITD5Av1G040520

Cullin-based ubiquitylation complexes (236):
TRITD1Av1G016920, TRITD1Av1G035420, TRITD1Av1G035440, TRITD1Av1G050350, TRITD1Av1G065070, TRITD1Av1G089920, TRITD1Av1G133290, TRITD1Av1G167350, TRITD1Av1G184930, TRITD1Av1G186490, TRITD1Av1G192710, TRITD1Av1G200090, TRITD1Av1G207260, TRITD1Bv1G019950, TRITD1Bv1G047400, TRITD1Bv1G047460, TRITD1Bv1G059360, TRITD1Bv1G086110, TRITD1Bv1G086170, TRITD1Bv1G093370, TRITD1Bv1G127670, TRITD1Bv1G153090, TRITD1Bv1G173230, TRITD1Bv1G183000, TRITD1Bv1G190680,
TRITD1Bv1G216840, TRITD1Bv1G225940, TRITD2Av1G008660, TRITD2Av1G036410, TRITD2Av1G061750, TRITD2Av1G064460, TRITD2Av1G076530, TRITD2Av1G115340, TRITD2Av1G184800, TRITD2Av1G193280, TRITD2Av1G200320, TRITD2Av1G206590, TRITD2Av1G206730, TRITD2Av1G245680, TRITD2Av1G273370, TRITD2Av1G278160, TRITD2Av1G278450, TRITD2Av1G282190, TRITD2Av1G286130, TRITD2Av1G292380, TRITD2Bv1G011820, TRITD2Bv1G046740, TRITD2Bv1G072540, TRITD2Bv1G078410, TRITD2Bv1G085180,
TRITD2Bv1G151310, TRITD2Bv1G163670, TRITD2Bv1G170350, TRITD2Bv1G170370, TRITD2Bv1G242280, TRITD2Bv1G243210, TRITD2Bv1G248820, TRITD2Bv1G254430, TRITD2Bv1G256030, TRITD3Av1G019650, TRITD3Av1G021970, TRITD3Av1G033640, TRITD3Av1G038700, TRITD3Av1G038710, TRITD3Av1G099040, TRITD3Av1G105180, TRITD3Av1G134310, TRITD3Av1G159640, TRITD3Av1G185990, TRITD3Av1G195400, TRITD3Av1G195550, TRITD3Av1G205120, TRITD3Av1G206080, TRITD3Av1G220560, TRITD3Av1G233420,
TRITD3Av1G235810, TRITD3Av1G238070, TRITD3Av1G238100, TRITD3Av1G270270, TRITD3Av1G280550, TRITD3Av1G287410, TRITD3Bv1G000080, TRITD3Bv1G006650, TRITD3Bv1G011590, TRITD3Bv1G022840, TRITD3Bv1G025670, TRITD3Bv1G042420, TRITD3Bv1G047510, TRITD3Bv1G097290, TRITD3Bv1G114810, TRITD3Bv1G122930, TRITD3Bv1G139230, TRITD3Bv1G168720, TRITD3Bv1G177040, TRITD3Bv1G183010, TRITD3Bv1G183140, TRITD3Bv1G185850, TRITD3Bv1G186760, TRITD3Bv1G188120, TRITD3Bv1G209510,
TRITD3Bv1G210440, TRITD3Bv1G221960, TRITD3Bv1G225060, TRITD3Bv1G227700, TRITD3Bv1G227740, TRITD3Bv1G265200, TRITD3Bv1G265210, TRITD3Bv1G271630, TRITD3Bv1G276220, TRITD3Bv1G283180, TRITD3Bv1G283250, TRITD4Av1G001220, TRITD4Av1G017420, TRITD4Av1G017900, TRITD4Av1G026690, TRITD4Av1G050060, TRITD4Av1G062890, TRITD4Av1G064540, TRITD4Av1G151870, TRITD4Av1G175040, TRITD4Av1G177050, TRITD4Av1G223490, TRITD4Av1G223540, TRITD4Av1G223560, TRITD4Av1G223570,
TRITD4Av1G225260, TRITD4Av1G237900, TRITD4Av1G258290, TRITD4Bv1G026640, TRITD4Bv1G028720, TRITD4Bv1G048470, TRITD4Bv1G110990, TRITD4Bv1G125030, TRITD4Bv1G143100, TRITD4Bv1G152590, TRITD4Bv1G153160, TRITD4Bv1G175340, TRITD4Bv1G187190, TRITD4Bv1G199240, TRITD5Av1G020360, TRITD5Av1G027270, TRITD5Av1G035930, TRITD5Av1G050350, TRITD5Av1G051650, TRITD5Av1G113500, TRITD5Av1G120110, TRITD5Av1G125390, TRITD5Av1G126900, TRITD5Av1G142900, TRITD5Av1G147830,
TRITD5Av1G166600, TRITD5Av1G193860, TRITD5Av1G193880, TRITD5Av1G193930, TRITD5Av1G193980, TRITD5Av1G194280, TRITD5Av1G200110, TRITD5Av1G209720, TRITD5Av1G215250, TRITD5Av1G216180, TRITD5Av1G227970, TRITD5Av1G240870, TRITD5Av1G249600, TRITD5Bv1G021170, TRITD5Bv1G023970, TRITD5Bv1G033490, TRITD5Bv1G046450, TRITD5Bv1G047660, TRITD5Bv1G094040, TRITD5Bv1G099410, TRITD5Bv1G103740, TRITD5Bv1G106360, TRITD5Bv1G132810, TRITD5Bv1G145120, TRITD5Bv1G175740,
TRITD5Bv1G175820, TRITD5Bv1G186770, TRITD5Bv1G186780, TRITD5Bv1G186870, TRITD5Bv1G186910, TRITD5Bv1G187050, TRITD5Bv1G190780, TRITD5Bv1G195090, TRITD5Bv1G211850, TRITD5Bv1G213120, TRITD5Bv1G237520, TRITD5Bv1G237550, TRITD5Bv1G237620, TRITD6Av1G002820, TRITD6Av1G007220, TRITD6Av1G008610, TRITD6Av1G017310, TRITD6Av1G017330, TRITD6Av1G172730, TRITD6Av1G188910, TRITD6Av1G193560, TRITD6Av1G196880, TRITD6Bv1G004310, TRITD6Bv1G010780, TRITD6Bv1G011000,
TRITD6Bv1G013720, TRITD6Bv1G024630, TRITD6Bv1G024650, TRITD6Bv1G179030, TRITD6Bv1G185720, TRITD6Bv1G190610, TRITD7Av1G003300, TRITD7Av1G037810, TRITD7Av1G037820, TRITD7Av1G046410, TRITD7Av1G057030, TRITD7Av1G064610, TRITD7Av1G086890, TRITD7Av1G088720, TRITD7Av1G136990, TRITD7Av1G184670, TRITD7Av1G184680, TRITD7Av1G260770, TRITD7Av1G274160, TRITD7Av1G274180, TRITD7Av1G280710, TRITD7Bv1G010120, TRITD7Bv1G010180, TRITD7Bv1G020070, TRITD7Bv1G033750,
TRITD7Bv1G041190, TRITD7Bv1G061240, TRITD7Bv1G062890, TRITD7Bv1G102820, TRITD7Bv1G130220, TRITD7Bv1G136230, TRITD7Bv1G136240, TRITD7Bv1G169360, TRITD7Bv1G202770, TRITD7Bv1G226540, TRITD7Bv1G234420

MapMan bin: Protein homeostasis > ubiquitin-proteasome system > ubiquitin-fold protein conjugation
Identifier: 19.2.2
Parent bin: Protein homeostasis > ubiquitin-proteasome system
Child terms with annotated genes: Protein homeostasis > ubiquitin-proteasome system > ubiquitin-fold protein conjugation > ubiquitin conjugation (ubiquitylation) (588); Protein homeostasis > ubiquitin-proteasome system > ubiquitin-fold protein conjugation > SUMO conjugation (sumoylation) (36); Protein homeostasis > ubiquitin-proteasome system > ubiquitin-fold protein conjugation > RUB/NEDD8 conjugation (neddylation) (19); Protein homeostasis > ubiquitin-proteasome system > ubiquitin-fold protein conjugation > HUB conjugation (2); Protein homeostasis > ubiquitin-proteasome system > ubiquitin-fold protein conjugation > MUB conjugation (23); Protein homeostasis > ubiquitin-proteasome system > ubiquitin-fold protein conjugation > UFM conjugation (6); Protein homeostasis > ubiquitin-proteasome system > ubiquitin-fold protein conjugation > URM conjugation (2); Protein homeostasis > ubiquitin-proteasome system > ubiquitin-fold protein conjugation > Cullin-based ubiquitylation complexes (236)
